One subsystem of EMBL GEMs Rhodococcus yunnanensis NBRC 103083, a genome-scale metabolic model of Rhodococcus yunnanensis NBRC 103083: 3 reactions and 14 genes.
The model file names no subsystems; reactions are grouped by the subsystem or pathway that their identifiers have in BiGG, VMH, KEGG or MetaCyc, so a group may be only a fragment of its pathway.

1. Acetyl-CoA synthase (propionate), EC 6.2.1.17
   ATP + CoA + Propionate (n-C3:0) -> AMP + Propanoyl-CoA + Diphosphate  (cytosol)
   Genes: WP_072802922.1 or WP_072803369.1 or WP_072804691.1 or WP_072805453.1

2. Propionyl-CoA carboxylase, EC 6.4.1.3
   ATP + Bicarbonate + Propanoyl-CoA -> ADP + H+ + (S)-Methylmalonyl-CoA + Phosphate  (cytosol)
   Genes: WP_072806122.1 or (WP_072802381.1 and WP_072805929.1) or (WP_072805606.1 and WP_072805607.1) or (WP_072805606.1 and WP_072805928.1) or (WP_072805607.1 and WP_072807504.1) or (WP_072806032.1 and WP_072806699.1)

3. (S)-Methylmalonate semialdehyde:NAD+ oxidoreductase (CoA-propanoylating), EC 1.2.1.27
   CoA + NAD+ + (S)-Methylmalonate semialdehyde -> CO2 + NADH + Propanoyl-CoA  (cytosol)
   Genes: WP_072802662.1

Subsystem: Propanoate metabolism